One subsystem of AGORA2 Eggerthella lenta HGA1, a genome-scale metabolic model of Eggerthella lenta HGA1, version 2.01: 51 reactions and 66 genes.

- CMP + 2 H+ + Plasmenylethanolamine <=> 1-Alkenyl-2-acylglycerol + CDP-ethanolamine(1-) in the cytosol. R07384, encoded by Eggerthella_lenta_HGA1.CDS.3054 or Eggerthella_lenta_HGA1.CDS.3054_CDS.
- N-Acetyl-beta-D-mannosaminyl-1,4-N-acetyl-D- glucosaminyldiphosphoundecaprenol + 45 CDPglycerol <=> 45 CMP + 45 H+ + Prenol-45n teichoic acid in the cytosol. CDP-glycerol polyglycerophosphate glycerophosphotransferase, no gene assigned.
- 45 D-alanine + 45 ATP + Prenol-45n teichoic acid => 45 AMP + 45 H2O + 45 Diphosphate + Prenol-45n teichoic acid-alanine substituted in the cytosol. D-alanine-polyphosphoribitol ligase, encoded by (Eggerthella_lenta_HGA1.CDS.428_CDS or Eggerthella_lenta_HGA1.CDS.428 or Eggerthella_lenta_HGA1.CDS.2358 or Eggerthella_lenta_HGA1.CDS.2358_CDS) and (Eggerthella_lenta_HGA1.CDS.2359_CDS or Eggerthella_lenta_HGA1.CDS.429 or Eggerthella_lenta_HGA1.CDS.2359 or Eggerthella_lenta_HGA1.CDS.429_CDS) and (Eggerthella_lenta_HGA1.CDS.2360 or Eggerthella_lenta_HGA1.CDS.2360_CDS or Eggerthella_lenta_HGA1.CDS.430_CDS or Eggerthella_lenta_HGA1.CDS.430) and (Eggerthella_lenta_HGA1.CDS.427_CDS or Eggerthella_lenta_HGA1.CDS.427).
- Peptidoglycan polymer (n-1 subunits) + Prenol-45n teichoic acid-alanine substituted <=> glycerol teichoic acid (n=45), linked, D-ala substituted + Undecaprenyl phosphate in the cytosol. Teichoic acid D-alanine substituted export, encoded by (Eggerthella_lenta_HGA1.CDS.2339_CDS or Eggerthella_lenta_HGA1.CDS.2348_CDS or Eggerthella_lenta_HGA1.CDS.2339 or Eggerthella_lenta_HGA1.CDS.2348) and (Eggerthella_lenta_HGA1.CDS.2347_CDS or Eggerthella_lenta_HGA1.CDS.2347).
- UDP-N-acetyl-alpha-D-glucosamine(2-) + Undecaprenyl phosphate => UMP + Undecaprenyl diphospho N-acetyl-glucosamine in the cytosol. UDP-N-acetylglucosamine:undecaprenylphosphate N-acetylglucosamine -1-phosphate transferase (EC 2.7.8.33), encoded by Eggerthella_lenta_HGA1.CDS.2345_CDS or Eggerthella_lenta_HGA1.CDS.2345.
- H2O + 30 UDP-N-acetyl-D-galactosamine(2-) + 30 UDPglucose <=> minor teichoic acid (acetylgalactosamine glucose phosphate, n=30) + 30 UDP + 30 UMP in the cytosol. Minor teichoic acid synthesis (n=30), no gene assigned.
- 45 UDP-N-acetyl-D-galactosamine(2-) + 45 UDP-D-glucuronate <=> 45 H+ + teichuronic acid (GlcA + GalNac, 45 repeating unit) + 45 UDP + 45 UMP in the cytosol. teichuronic acid n=45 unlinked GalNAc-GlcA repeated, encoded by unknown genes and (Eggerthella_lenta_HGA1.CDS.2233_CDS or Eggerthella_lenta_HGA1.CDS.2233) and unknown genes.
- UDP-N-acetylmuramoyl-L-alanyl-gamma-D-glutamyl-L-lysyl-D-alanyl-D-alanine + Undecaprenyl phosphate => Undecaprenyl-diphospho-N-acetylmuramoyl-L-alanyl-gamma-D-glutamyl-L-lysyl-D-alanyl-D-alanine + UMP in the cytosol. phospho-N-acetylmuramoyl-pentapeptide-transferase (gamma-glutamate) (EC 2.7.8.13), encoded by Eggerthella_lenta_HGA1.CDS.3054 or Eggerthella_lenta_HGA1.CDS.3054_CDS.
- Undecaprenyl-diphospho-N-acetylmuramoyl-L-alanyl-gamma-D-glutamyl-L-lysyl-D-alanyl-D-alanine + UDP-N-acetyl-alpha-D-glucosamine(2-) => H+ + Undecaprenyl-diphospho-N-acetylmuramoyl-(N-acetylglucosamine)-L-alanyl-gamma-D-glutamyl-L-lysyl-D-alanyl-D-alanine + UDP in the cytosol. UDP-N-acetylglucosamine-N-acetylmuramyl-(pentapeptide)pyrophosphoryl-undecaprenol N-acetylglucosamine transferase (EC 2.4.1.227), encoded by Eggerthella_lenta_HGA1.CDS.3057_CDS or Eggerthella_lenta_HGA1.CDS.3057.
- ATP + Ammonium + Undecaprenyl-diphospho-N-acetylmuramoyl-(N-acetylglucosamine)-L-alanyl-gamma-D-glutamyl-L-lysyl-D-alanyl-D-alanine => ADP + H+ + phosphate + Undecaprenyl-diphospho-N-acetylmuramoyl-(N-acetylglucosamine)-L-alanyl-D-isoglutaminyl-L-lysyl-D-alanyl-D-alanine in the cytosol. glutamine synthetase (uaaGgla) (EC 6.3.1.2), encoded by Eggerthella_lenta_HGA1.CDS.1308_CDS or Eggerthella_lenta_HGA1.CDS.1308.
- Undecaprenyl phosphate + UDP-N-acetylmuramoyl-L-alanyl-D-glutamyl-meso-2,6-diaminopimeloyl-D-alanyl-D-alanine => Undecaprenyl-diphospho-N-acetylmuramoyl-L-alanyl-D-glutamyl-meso-2,6-diaminopimeloyl-D-alanyl-D-alanine + UMP in the cytosol. phospho-N-acetylmuramoyl-pentapeptide-transferase (meso-2,6-diaminopimelate) (EC 2.7.8.13), encoded by Eggerthella_lenta_HGA1.CDS.3054_CDS or Eggerthella_lenta_HGA1.CDS.3054.
- UDP-N-acetyl-alpha-D-glucosamine(2-) + Undecaprenyl-diphospho-N-acetylmuramoyl-L-alanyl-D-glutamyl-meso-2,6-diaminopimeloyl-D-alanyl-D-alanine => H+ + Undecaprenyl-diphospho-N-acetylmuramoyl-(N-acetylglucosamine)-L-ala-D-glu-meso-2,6-diaminopimeloyl-D-ala-D-ala + UDP in the cytosol. UDP-N-acetylglucosamine-N-acetylmuramyl-(pentapeptide)pyrophosphoryl-undecaprenol N-acetylglucosamine transferase (EC 2.4.1.227), encoded by Eggerthella_lenta_HGA1.CDS.3057_CDS or Eggerthella_lenta_HGA1.CDS.3057.
- ATP + Ammonium + Undecaprenyl-diphospho-N-acetylmuramoyl-(N-acetylglucosamine)-L-ala-D-glu-meso-2,6-diaminopimeloyl-D-ala-D-ala => ADP + H+ + phosphate + Undecaprenyl-diphospho-N-acetylmuramoyl-(N-acetylglucosamine)-L-alanyl-D-glutaminyl-meso-2,6-diaminopimeloyl-D-alanyl-D-alanine in the cytosol. glutamine synthetase (uaagmda) (EC 6.3.1.2), encoded by Eggerthella_lenta_HGA1.CDS.1308_CDS or Eggerthella_lenta_HGA1.CDS.1308.
- Peptidoglycan polymer (n-1 subunits) + H+ + Undecaprenyl-diphospho-N-acetylmuramoyl-(N-acetylglucosamine)-L-ala-D-glu-meso-2,6-diaminopimeloyl-D-ala-D-ala => Peptidoglycan polymer (n subunits) + CO2 + Undecaprenyl diphosphate in the cytosol. Peptidoglycan subunit synthesis, encoded by Eggerthella_lenta_HGA1.CDS.2378 or Eggerthella_lenta_HGA1.CDS.2378_CDS or Eggerthella_lenta_HGA1.CDS.353_CDS or Eggerthella_lenta_HGA1.CDS.1410_CDS or Eggerthella_lenta_HGA1.CDS.1410 or Eggerthella_lenta_HGA1.CDS.353.
- H2O + Undecaprenyl diphosphate => H+ + phosphate + Undecaprenyl phosphate in the cytosol. undecaprenyl-diphosphatase (EC 3.6.1.27), encoded by Eggerthella_lenta_HGA1.CDS.1251_CDS or Eggerthella_lenta_HGA1.CDS.1251.
- Peptidoglycan polymer (n-1 subunits) + Prenol-45n teichoic acid-glucose substituted <=> glycerol teichoic acid (n=45), linked, glucose substituted + Undecaprenyl phosphate in the cytosol. Teichoic acid glucose substituted export, encoded by (Eggerthella_lenta_HGA1.CDS.2347 or Eggerthella_lenta_HGA1.CDS.2347_CDS) and (Eggerthella_lenta_HGA1.CDS.2348 or Eggerthella_lenta_HGA1.CDS.2348_CDS or Eggerthella_lenta_HGA1.CDS.2339_CDS or Eggerthella_lenta_HGA1.CDS.2339).
- Peptidoglycan polymer (n-1 subunits) + Prenol-45n teichoic acid <=> glycerol teichoic acid (n=45), linked, unsubstituted + Undecaprenyl phosphate in the cytosol. Teichoic acid unsubstituted export, encoded by (Eggerthella_lenta_HGA1.CDS.2347_CDS or Eggerthella_lenta_HGA1.CDS.2347) and (Eggerthella_lenta_HGA1.CDS.2339_CDS or Eggerthella_lenta_HGA1.CDS.2348_CDS or Eggerthella_lenta_HGA1.CDS.2339 or Eggerthella_lenta_HGA1.CDS.2348).
- Prenol-45n teichoic acid + 45 UDPglucose <=> 45 H+ + Prenol-45n teichoic acid-glucose substituted + 45 UDP in the cytosol. Polyglycerol-phosphate alpha-glucosyltransferase, no gene assigned.
- Ethanolamine => Acetaldehyde + Ammonium in the cytosol. Ethanolamine ammonia-lyase (EC 4.3.1.7), encoded by Eggerthella_lenta_HGA1.CDS.2742 or Eggerthella_lenta_HGA1.CDS.2742_CDS.
- Acetyl-CoA + D-Glucosamine 1-phosphate => N-Acetyl-D-glucosamine 1-phosphate + CoA + H+ in the cytosol. glucosamine-1-phosphate N-acetyltransferase (EC 2.3.1.157), encoded by (Eggerthella_lenta_HGA1.CDS.148 or Eggerthella_lenta_HGA1.CDS.148_CDS) and (Eggerthella_lenta_HGA1.CDS.148_CDS or Eggerthella_lenta_HGA1.CDS.148).
- ATP + Ammonium + Undecaprenyl-diphospho-N-acetylmuramoyl-(N-acetylglucosamine)-L-alanyl-D-glutamyl-L-lysyl-D-alanyl-D-alanine => ADP + H+ + phosphate + Undecaprenyl-diphospho-N-acetylmuramoyl-(N-acetylglucosamine)-L-alanyl-D-glutaminyl-L-lysyl-D-alanyl-D-alanine in the cytosol. glutamine synthetase (uaaAgld) (EC 6.3.1.2), encoded by Eggerthella_lenta_HGA1.CDS.1308 or Eggerthella_lenta_HGA1.CDS.1308_CDS.
- Glycerol 3-phosphate + fa6coa,Iso-C16:0 CoA Isohexadecanoyl-CoA <=> 1-hexadecanoyl-sn-glycerol 3-phosphate + CoA in the cytosol. Hexadecanoyl(palmitoyl)-glycerol-3-phosphate O-acyltransferase, encoded by (Eggerthella_lenta_HGA1.CDS.2191_CDS or Eggerthella_lenta_HGA1.CDS.2191) and (Eggerthella_lenta_HGA1.CDS.2164 or Eggerthella_lenta_HGA1.CDS.2164_CDS).
- D-Glucosamine 1-phosphate <=> D-Glucosamine 6-phosphate in the cytosol. phosphoglucosamine mutase (EC 5.4.2.10), encoded by Eggerthella_lenta_HGA1.CDS.1802 or Eggerthella_lenta_HGA1.CDS.1802_CDS or Eggerthella_lenta_HGA1.CDS.2874_CDS or Eggerthella_lenta_HGA1.CDS.2874.
- Glycerol 3-phosphate + Stearoyl-CoA (n-C18:0CoA) => 1-octadecanoyl-sn-glycerol 3-phosphate + CoA in the cytosol. Stearoyl-glycerol-3-phosphate O-acyltransferase, encoded by (Eggerthella_lenta_HGA1.CDS.2191 or Eggerthella_lenta_HGA1.CDS.2191_CDS) and (Eggerthella_lenta_HGA1.CDS.2164 or Eggerthella_lenta_HGA1.CDS.2164_CDS).
- Glycerol 3-phosphate + Tetradecanoyl-CoA (n-C14:0CoA) <=> 1-tetradecanoyl-sn-glycerol 3-phosphate + CoA in the cytosol. Tetradecanoyl-CoA(myristoyl)-glycerol-3-phosphate O-acyltransferase, encoded by (Eggerthella_lenta_HGA1.CDS.2164 or Eggerthella_lenta_HGA1.CDS.2164_CDS) and (Eggerthella_lenta_HGA1.CDS.2191_CDS or Eggerthella_lenta_HGA1.CDS.2191).
- dTDP-4-dehydro-6-deoxy-alpha-D-glucose(2-) => dTDP-4-dehydro-6-deoxy-L-mannose(2-) in the cytosol. DTDP-4-Dehydrorhamnose 3, 5-Epimerase (EC 5.1.3.13), encoded by Eggerthella_lenta_HGA1.CDS.2336 or Eggerthella_lenta_HGA1.CDS.2336_CDS.
- 24 D-alanine + 24 ATP + Myristoyllipoteichoic acid (n=24), linked, unsubstituted => 24 AMP + 24 H2O + Myristoyllipoteichoic acid (n=24), linked, D-alanine substituted + 24 Diphosphate in the cytosol. Myristoyl-lipoteichoic acid synthesis n=24 unlinked D-alanine substituted, encoded by Eggerthella_lenta_HGA1.CDS.427 or Eggerthella_lenta_HGA1.CDS.427_CDS.
- 24 D-alanine + 24 ATP + Palmitoyllipoteichoic acid (n=24), linked, unsubstituted => 24 AMP + 24 H2O + Palmitoyllipoteichoic acid (n=24), linked, D-alanine substituted + 24 Diphosphate in the cytosol. Palmitoyl-lipoteichoic acid synthesis n=24 unlinked D-alanine substituted, encoded by Eggerthella_lenta_HGA1.CDS.427_CDS or Eggerthella_lenta_HGA1.CDS.427.
- 24 D-alanine + 24 ATP + Stearoyllipoteichoic acid (n=24), linked, unsubstituted => 24 AMP + 24 H2O + 24 Diphosphate + Stearoyllipoteichoic acid (n=24), linked, D-alanine substituted in the cytosol. Stearoyl-lipoteichoic acid synthesis n=24 unlinked D-alanine substituted, encoded by Eggerthella_lenta_HGA1.CDS.427 or Eggerthella_lenta_HGA1.CDS.427_CDS.
- Anteisopentadecanoyllipoteichoic acid (n=24), linked, unsubstituted + 24 D-alanine + 24 ATP => Anteisopentadecanoyllipoteichoic acid (n=24), linked, D-alanine substituted + 24 AMP + 24 H2O + 24 Diphosphate in the cytosol. Anteisopentadecanoyl-lipoteichoic acid synthesis n=24 unlinked D-alanine substituted, encoded by Eggerthella_lenta_HGA1.CDS.427 or Eggerthella_lenta_HGA1.CDS.427_CDS.
- Anteisoheptadecanoyllipoteichoic acid (n=24), linked, unsubstituted + 24 D-alanine + 24 ATP => Anteisoheptadecanoyllipoteichoic acid (n=24), linked, D-alanine substituted + 24 AMP + 24 H2O + 24 Diphosphate in the cytosol. Anteisoheptadecanoyl-lipoteichoic acid synthesis n=24 unlinked D-alanine substituted, encoded by Eggerthella_lenta_HGA1.CDS.427_CDS or Eggerthella_lenta_HGA1.CDS.427.
- 24 D-alanine + 24 ATP + Isotetradecanoyllipoteichoic acid (n=24), linked, unsubstituted => 24 AMP + 24 H2O + Isotetradecanoyllipoteichoic acid (n=24), linked, D-alanine substituted + 24 Diphosphate in the cytosol. Isotetradecanoyl-lipoteichoic acid synthesis n=24 unlinked D-alanine substituted, encoded by Eggerthella_lenta_HGA1.CDS.427_CDS or Eggerthella_lenta_HGA1.CDS.427.
- 24 D-alanine + 24 ATP + Isopentadecanoyllipoteichoic acid (n=24), linked, unsubstituted => 24 AMP + 24 H2O + Isopentadecanoyllipoteichoic acid (n=24), linked, D-alanine substituted + 24 Diphosphate in the cytosol. Isopentadecanoyl-lipoteichoic acid synthesis n=24 unlinked D-alanine substituted, encoded by Eggerthella_lenta_HGA1.CDS.427 or Eggerthella_lenta_HGA1.CDS.427_CDS.
- 24 D-alanine + 24 ATP + Isohexadecanoyllipoteichoic acid (n=24), linked, unsubstituted => 24 AMP + 24 H2O + Isohexadecanoyllipoteichoic acid (n=24), linked, D-alanine substituted + 24 Diphosphate in the cytosol. Isohexadecanoyl-lipoteichoic acid synthesis n=24 unlinked D-alanine substituted, encoded by Eggerthella_lenta_HGA1.CDS.427_CDS or Eggerthella_lenta_HGA1.CDS.427.
- 24 D-alanine + 24 ATP + Isoheptadecanoyllipoteichoic acid (n=24), linked, unsubstituted => 24 AMP + 24 H2O + Isoheptadecanoyllipoteichoic acid (n=24), linked, D-alanine substituted + 24 Diphosphate in the cytosol. Isoheptadecanoyl-lipoteichoic acid synthesis n=24 unlinked D-alanine substituted, encoded by Eggerthella_lenta_HGA1.CDS.427 or Eggerthella_lenta_HGA1.CDS.427_CDS.
- Myristoyllipoteichoic acid (n=24), linked, unsubstituted + 24 UDP-N-acetyl-alpha-D-glucosamine(2-) <=> 24 H+ + Myristoyllipoteichoic acid (n=24), linked, N-acetyl-D-glucosamine + 24 UDP in the cytosol. myristoyl-lipoteichoic acid synthesis (n=24), linked, N-acetylglucosamine substituted (EC 2.7.8.-), encoded by Eggerthella_lenta_HGA1.CDS.2345 or Eggerthella_lenta_HGA1.CDS.2345_CDS.
- Palmitoyllipoteichoic acid (n=24), linked, unsubstituted + 24 UDP-N-acetyl-alpha-D-glucosamine(2-) <=> 24 H+ + Palmitoyllipoteichoic acid (n=24), linked, N-acetyl-D-glucosamine + 24 UDP in the cytosol. palmitoyl-lipoteichoic acid synthesis (n=24), linked, N-acetylglucosamine substituted (EC 2.7.8.-), encoded by Eggerthella_lenta_HGA1.CDS.2345_CDS or Eggerthella_lenta_HGA1.CDS.2345.
- Stearoyllipoteichoic acid (n=24), linked, unsubstituted + 24 UDP-N-acetyl-alpha-D-glucosamine(2-) <=> 24 H+ + Stearoyllipoteichoic acid (n=24), linked, N-acetyl-D-glucosamine + 24 UDP in the cytosol. stearoyl-lipoteichoic acid synthesis (n=24), linked, N-acetylglucosamine substituted (EC 2.7.8.-), encoded by Eggerthella_lenta_HGA1.CDS.2345_CDS or Eggerthella_lenta_HGA1.CDS.2345.
- Anteisopentadecanoyllipoteichoic acid (n=24), linked, unsubstituted + 24 UDP-N-acetyl-alpha-D-glucosamine(2-) <=> Anteisopentadecanoyllipoteichoic acid (n=24), linked, N-acetyl-D-glucosamine + 24 H+ + 24 UDP in the cytosol. anteisopentadecanoyl-lipoteichoic acid synthesis (n=24), linked, N-acetylglucosamine substituted (EC 2.7.8.-), encoded by Eggerthella_lenta_HGA1.CDS.2345 or Eggerthella_lenta_HGA1.CDS.2345_CDS.
- Anteisoheptadecanoyllipoteichoic acid (n=24), linked, unsubstituted + 24 UDP-N-acetyl-alpha-D-glucosamine(2-) <=> Anteisoheptadecanoyllipoteichoic acid (n=24), linked, N-acetyl-D-glucosamine + 24 H+ + 24 UDP in the cytosol. anteisoheptadecanoyl-lipoteichoic acid synthesis (n=24), linked, N-acetylglucosamine substituted (EC 2.7.8.-), encoded by Eggerthella_lenta_HGA1.CDS.2345 or Eggerthella_lenta_HGA1.CDS.2345_CDS.
- Isotetradecanoyllipoteichoic acid (n=24), linked, unsubstituted + 24 UDP-N-acetyl-alpha-D-glucosamine(2-) <=> 24 H+ + Isotetradecanoyllipoteichoic acid (n=24), linked, N-acetyl-D-glucosamine + 24 UDP in the cytosol. isotetradecanoyl-lipoteichoic acid synthesis (n=24), linked, N-acetylglucosamine substituted (EC 2.7.8.-), encoded by Eggerthella_lenta_HGA1.CDS.2345_CDS or Eggerthella_lenta_HGA1.CDS.2345.
- Isopentadecanoyllipoteichoic acid (n=24), linked, unsubstituted + 24 UDP-N-acetyl-alpha-D-glucosamine(2-) <=> 24 H+ + Isopentadecanoyllipoteichoic acid (n=24), linked, N-acetyl-D-glucosamine + 24 UDP in the cytosol. isopentadecanoyl-lipoteichoic acid synthesis (n=24), linked, N-acetylglucosamine substituted (EC 2.7.8.-), encoded by Eggerthella_lenta_HGA1.CDS.2345_CDS or Eggerthella_lenta_HGA1.CDS.2345.
- Isohexadecanoyllipoteichoic acid (n=24), linked, unsubstituted + 24 UDP-N-acetyl-alpha-D-glucosamine(2-) <=> 24 H+ + Isohexadecanoyllipoteichoic acid (n=24), linked, N-acetyl-D-glucosamine + 24 UDP in the cytosol. isohexadecanoyl-lipoteichoic acid synthesis (n=24), linked, N-acetylglucosamine substituted (EC 2.7.8.-), encoded by Eggerthella_lenta_HGA1.CDS.2345 or Eggerthella_lenta_HGA1.CDS.2345_CDS.
- Isoheptadecanoyllipoteichoic acid (n=24), linked, unsubstituted + 24 UDP-N-acetyl-alpha-D-glucosamine(2-) <=> 24 H+ + Isoheptadecanoyllipoteichoic acid (n=24), linked, N-acetyl-D-glucosamine + 24 UDP in the cytosol. isoheptadecanoyl-lipoteichoic acid synthesis (n=24), linked, N-acetylglucosamine substituted (EC 2.7.8.-), encoded by Eggerthella_lenta_HGA1.CDS.2345_CDS or Eggerthella_lenta_HGA1.CDS.2345.
- H+ + NADPH + UDP-N-acetyl-3-O-(1-carboxyvinyl)-D-glucosamine => NADP+ + UDP-N-acetylmuramate in the cytosol. UDP-N-acetylenolpyruvoylglucosamine reductase (EC 1.1.1.158), encoded by Eggerthella_lenta_HGA1.CDS.1678 or Eggerthella_lenta_HGA1.CDS.3059_CDS or Eggerthella_lenta_HGA1.CDS.1678_CDS or Eggerthella_lenta_HGA1.CDS.3059.
- L-alanine + ATP + UDP-N-acetylmuramate => ADP + H+ + phosphate + UDP-N-acetylmuramoyl-L-alanine in the cytosol. UDP-N-acetylmuramoyl-L-alanine synthetase (EC 6.3.2.8), encoded by Eggerthella_lenta_HGA1.CDS.3058_CDS or Eggerthella_lenta_HGA1.CDS.3058.
- ATP + D-Glutamate + UDP-N-acetylmuramoyl-L-alanine => ADP + H+ + phosphate + UDP-N-acetylmuramoyl-L-alanyl-D-glutamate in the cytosol. UDP-N-acetylmuramoyl-L-alanyl-D-glutamate synthetase (EC 6.3.2.9), encoded by Eggerthella_lenta_HGA1.CDS.3055_CDS or Eggerthella_lenta_HGA1.CDS.3055.
- ATP + L-lysine + UDP-N-acetylmuramoyl-L-alanyl-D-glutamate <=> ADP + H+ + phosphate + UDP-N-acetylmuramoyl-L-alanyl-alpha-D-glutamyl-L-lysine in the cytosol. UDP-N-acetylmuramoyl-L-alanyl-D-glutamate:L-lysine ligase, encoded by Eggerthella_lenta_HGA1.CDS.848_CDS or Eggerthella_lenta_HGA1.CDS.848.
- meso-2,6-Diaminoheptanedioate + ATP + UDP-N-acetylmuramoyl-L-alanyl-D-glutamate => ADP + H+ + phosphate + UDP-N-acetylmuramoyl-L-alanyl-D-gamma-glutamyl-meso-2,6-diaminopimelate in the cytosol. UDP-N-acetylmuramoyl-L-alanyl-D-glutamyl-meso-2,6-diaminopimelate synthetase (EC 6.3.2.13), encoded by Eggerthella_lenta_HGA1.CDS.3052_CDS or Eggerthella_lenta_HGA1.CDS.3052.
- D-Alanyl-D-alanine + ATP + UDP-N-acetylmuramoyl-L-alanyl-D-gamma-glutamyl-meso-2,6-diaminopimelate => ADP + H+ + phosphate + UDP-N-acetylmuramoyl-L-alanyl-D-glutamyl-meso-2,6-diaminopimeloyl-D-alanyl-D-alanine in the cytosol. UDP-N-acetylmuramoyl-L-alanyl-D-glutamyl-meso-2,6-diaminopimeloyl-D-alanyl-D-alanine synthetase (EC 6.3.2.15), no gene assigned.
- Farnesyl diphosphate + 8 Isopentenyl diphosphate => 8 Diphosphate + Undecaprenyl diphosphate in the cytosol. Undecaprenyl diphosphate synthase (EC 2.5.1.31), encoded by Eggerthella_lenta_HGA1.CDS.405 or Eggerthella_lenta_HGA1.CDS.405_CDS.

Subsystem: Cell wall biosynthesis